# Acarbose and validamycin biosynthesis - Shewanella chilikensis
KEGG pathway schk00525
Organism: Shewanella chilikensis (Prokaryotes > Bacteria > other Gammaproteobacteria > Shewanella)
The steps and any description are KEGG's general ones. This genome's genes are matched to them by orthology.
Class: Metabolism > Biosynthesis of other secondary metabolites

Reactions
* D-Glucose 1-phosphate => dTDP-glucose. dTTP + D-Glucose 1-phosphate <=> Diphosphate + dTDP-glucose (R02328, EC 2.7.7.24). Catalysed by glucose-1-phosphate thymidylyltransferase: rfbA (GII14_07735), GII14_07860.
* dTDP-glucose => dTDP-4-oxo-6-deoxy-D-glucose. dTDP-glucose <=> dTDP-4-oxo-6-deoxy-D-glucose + H2O (R06513, EC 4.2.1.46). Catalysed by dTDP-glucose 4,6-dehydratase: rfbB (GII14_07730), rfbB (GII14_08185).
